Organism: Poseidonibacter parvus. Proteins placed by automatic annotation (unreviewed entries).

Sub-pathway: L-cysteine from L-serine
Step 2 of 2: cysteine synthase (EC 2.5.1.47). Genes: LPB137_13930 (A0A1P8KQI9)
  O-acetyl-L-serine + hydrogen sulfide = L-cysteine + acetate [RHEA:14829]

Pathway: L-cysteine biosynthesis (amino-acid biosynthesis) in Poseidonibacter parvus.
